Coenzyme A biosynthesis in Psychrobacillus glaciei

Class: Cofactor biosynthesis. Proteins placed by automatic annotation (unreviewed entries).

Sub-pathway: CoA from (R)-pantothenate
Step 1 of 5: pantothenate kinase (EC 2.7.1.33). Genes: coaX (PB01_00400, A0A5J6SIK8)
  (R)-pantothenate + ATP = (R)-4'-phosphopantothenate + ADP + H(+) [RHEA:16373]
Step 3 of 5: phosphopantothenoylcysteine decarboxylase (EC 4.1.1.36); phosphopantothenate--cysteine ligase (CTP) (EC 6.3.2.5). Genes: coaBC (PB01_06395, A0A5J6SLV2)
  N-[(R)-4-phosphopantothenoyl]-L-cysteine + H(+) = (R)-4'-phosphopantetheine + CO2 [RHEA:16793]
  (R)-4'-phosphopantothenate + L-cysteine + CTP = N-[(R)-4-phosphopantothenoyl]-L-cysteine + CMP + diphosphate + H(+) [RHEA:19397]
Step 4 of 5: pantetheine-phosphate adenylyltransferase (EC 2.7.7.3). Genes: coaD (PB01_05720, A0A5J6SKU7)
  (R)-4'-phosphopantetheine + ATP + H(+) = 3'-dephospho-CoA + diphosphate [RHEA:19801]
Step 5 of 5: dephospho-CoA kinase (EC 2.7.1.24). Genes: coaE (PB01_12975, A0A5J6SS31)
  3'-dephospho-CoA + ATP = ADP + CoA + H(+) [RHEA:18245]
